RNA biosynthesis > RNA polymerase II-dependent transcription > RNA polymerase-II phosphorylation/dephosphorylation > group-II phosphatase
Sequoiadendron giganteum, MapMan bin assignment (PLAZA 5.0)

Identifier: 15.3.2.3
Parent bin: RNA biosynthesis > RNA polymerase II-dependent transcription > RNA polymerase-II phosphorylation/dephosphorylation

Genes assigned to this bin (1):
- SEGI_16923
